L-isoleucine biosynthesis in Neurospora tetrasperma FGSC 2508

Class: Amino-acid biosynthesis. Proteins placed by automatic annotation (unreviewed entries).

Sub-pathway: 2-oxobutanoate from L-threonine
Step 1 of 1: threonine ammonia-lyase (EC 4.3.1.19). Genes: NEUTE1DRAFT_139764 (F8MU19)
  L-threonine = 2-oxobutanoate + NH4(+) [RHEA:22108]

Sub-pathway: L-isoleucine from 2-oxobutanoate
Step 1 of 4: acetolactate synthase (EC 2.2.1.6). Genes: NEUTE1DRAFT_121277 (F8MGR2)
  2 pyruvate + H(+) = (2S)-2-acetolactate + CO2 [RHEA:25249]
Step 2 of 4: ketol-acid reductoisomerase (NADP(+)) (EC 1.1.1.86); ketol-acid reductoisomerase [NAD(P)(+)] (EC 1.1.1.383). Genes: NEUTE1DRAFT_77239 (F8MCL4)
  (2R)-2,3-dihydroxy-3-methylbutanoate + NADP(+) = (2S)-2-acetolactate + NADPH + H(+) [RHEA:22068]
  (2R,3R)-2,3-dihydroxy-3-methylpentanoate + NADP(+) = (S)-2-ethyl-2-hydroxy-3-oxobutanoate + NADPH + H(+) [RHEA:13493]
Step 3 of 4: dihydroxy-acid dehydratase (EC 4.2.1.9). Genes: NEUTE1DRAFT_80792 (F8MJW8)
  (2R)-2,3-dihydroxy-3-methylbutanoate = 3-methyl-2-oxobutanoate + H2O [RHEA:24809]
  (2R,3R)-2,3-dihydroxy-3-methylpentanoate = (S)-3-methyl-2-oxopentanoate + H2O [RHEA:27694]
Step 3 of 4: dihydroxy-acid dehydratase (EC 4.2.1.9). Genes: NEUTE1DRAFT_58629 (F8MCW4)
  (2R,3R)-2,3-dihydroxy-3-methylpentanoate = (S)-3-methyl-2-oxopentanoate + H2O [RHEA:27694]
  (2R)-2,3-dihydroxy-3-methylbutanoate = 3-methyl-2-oxobutanoate + H2O [RHEA:24809]

Not placed at a step:
Other members. Genes: NEUTE1DRAFT_65046 (F8MQ37)
